A KEGG organism pathway
Organism: Pleuronectes platessa (European plaice) (Eukaryotes > Animals > Fishes > other Teleostei)
Projected from a reference pathway through KEGG orthologs, so not all of it need apply to this organism.

[Interactions and regulation (reference wiring, genes placed by orthology)]
hgs binds tsg101a.
ppiaa/128424528 [PPIA]/128424832 [PPIA] binds tnpo3.
tnpo3 binds cpsf6/128440687 [CPSF6_7].
cpsf6/128440687 [CPSF6_7] binds tnpo3.
tnpo3 binds ppiaa/128424528 [PPIA]/128424832 [PPIA].
ran binds xpo1a/xpo1b.
aff4 binds cdk9, ccnt1/ccnt2a/128430843 [CCNT] and mllt3/mllt1a.
cdk9 phosphorylates nelfa/nelfb/nelfcd and supt4h1/supt5h.

[Genes]
furina (128429062): furin (paired basic amino acid cleaving enzyme) a [K01349; EC 3.4.21.75]
furinb (128445061): LOW QUALITY PROTEIN: furin (paired basic amino acid cleaving enzyme) b [K01349; EC 3.4.21.75]
cdk9 (128424945): cyclin-dependent kinase 9 [K02211; EC 2.7.11.22, 2.7.11.23]
128424528: peptidyl-prolyl cis-trans isomerase [K03767; EC 5.2.1.8]
128424832: peptidyl-prolyl cis-trans isomerase isoform X1 [K03767; EC 5.2.1.8]
ppiaa (128438989): peptidyl-prolyl cis-trans isomerase A [K03767; EC 5.2.1.8]
128449441: C-C chemokine receptor type 5 [K04180]
128454719: C-X-C chemokine receptor type 4 [K04189]
cxcr4b (128456118): C-X-C chemokine receptor type 4 [K04189]
ep300a (128426401): histone acetyltransferase p300 isoform X1 [K04498; EC 2.3.1.48]
crebbpa (128436830): histone lysine acetyltransferase CREBBP [K04498; EC 2.3.1.48]
crebbpb (128458196): CREB binding protein b isoform X1 [K04498; EC 2.3.1.48]
ep300b (128458696): histone acetyltransferase p300 isoform X1 [K04498; EC 2.3.1.48]
kat2a (128458162): histone acetyltransferase KAT2A [K06062; EC 2.3.1.48]
kat2b (128461962): histone acetyltransferase KAT2B isoform X1 [K06062; EC 2.3.1.48]
128449611: T-cell surface glycoprotein CD4 [K06454]
ran (128445859): GTP-binding nuclear protein Ran [K07936]
pin1 (128437173): peptidyl-prolyl cis-trans isomerase NIMA-interacting 1 [K09578; EC 5.2.1.8]
map1b (128424884): microtubule-associated protein 1 [K10429]
map1aa (128437282): microtubule-associated protein 1 [K10429]
map1ab (128444167): microtubule-associated protein 1 [K10429]
map1sa (128448133): microtubule-associated protein 1 [K10429]
128451041: microtubule-associated protein 1 [K10429]
128424892: SWI/SNF-related matrix-associated actin-dependent regulator of chromatin subfamily B member 1 [K11648]
smarcb1a (128438305): SWI/SNF-related matrix-associated actin-dependent regulator of chromatin subfamily B member 1 [K11648]
ranbp2 (128456417): E3 SUMO-protein ligase RanBP2 [K12172; EC 2.3.2.-]
hgs (128458558): hepatocyte growth factor-regulated tyrosine kinase substrate [K12182]
tsg101a (128443941): ESCRT-I complex subunit TSG101 [K12183]
chmp6b (128426557): charged multivesicular body protein 6 [K12195]
128459305: charged multivesicular body protein 6 [K12195]
pdcd6ip (128461778): programmed cell death 6-interacting protein [K12200]
xpo1a (128429849): exportin-1 [K14290]
xpo1b (128453362): exportin-1 [K14290]
nup153 (128461488): nuclear pore complex protein Nup153 [K14296]
cpsf6 (128428743): cleavage and polyadenylation specificity factor subunit 6/7 [K14398]
128440687: cleavage and polyadenylation specificity factor subunit 6/7 [K14398]
128425461: interferon-induced GTP-binding protein Mx [K14754]
supt4h1 (128457312): transcription elongation factor SPT4 [K15171]
supt5h (128440616): transcription elongation factor SPT5 [K15172]
nelfa (128430375): negative elongation factor A [K15179]
nelfb (128438414): negative elongation factor B [K15180]
nelfcd (128449713): negative elongation factor C/D [K15181]
aff4 (128456615): AF4/FMR2 family member 4 [K15185]
mllt3 (128430051): YEATS domain-containing protein 1/3 [K15187]
mllt1a (128448294): YEATS domain-containing protein 1/3 [K15187]
128430843: cyclin T [K15188]
ccnt1 (128442419): cyclin T [K15188]
ccnt2a (128455589): cyclin T [K15188]
tnpo3 (128428710): transportin-3 [K15436]
psip1a (128437098): PC4 and SFRS1-interacting protein [K25057]
serinc5 (128438191): serine incorporator 5 [K25655]
mdfic (128428817): MyoD family inhibitor domain-containing protein [K27688]

The pathway described above: Viral life cycle - HIV-1 - Pleuronectes platessa (European plaice)
KEGG pathway pplt03250
Class: Genetic Information Processing > Information processing in viruses
